Organism: Hydrocarboniclastica marina soil36-7, genome GCF_004851605.1 (Gammaproteobacteria); 3 of 4 orthologous groups of one pathway present.

- ProB, Glutamate 5-kinase (COG0263; EC 2.7.2.11): soil367_RS03590 (WP_246065501.1, 388 aa)
  L-glutamate + ATP = L-glutamyl 5-phosphate + ADP
- ProA, Gamma-glutamyl phosphate reductase (COG0014; EC 1.2.1.41): soil367_RS04050 (WP_136547142.1, 418 aa)
  L-glutamate 5-semialdehyde + phosphate + NADP(+) = L-glutamyl 5-phosphate + NADPH + H(+)
- ProC, Pyrroline-5-carboxylate reductase (COG0345; EC 1.5.1.2): soil367_RS01825 (WP_136546356.1, 278 aa)
  (1) L-proline + NAD(+) = (S)-1-pyrroline-5-carboxylate + NADH + 2 H(+). (2) L-proline + NADP(+) = (S)-1-pyrroline-5-carboxylate + NADPH + 2 H(+)
Not found in this genome: OCDMu (COG2423)

Pathway or system: Proline biosynthesis.
